A KEGG organism pathway
Organism: Thiosulfatimonas sediminis (Prokaryotes > Bacteria > other Gammaproteobacteria > Thiosulfatimonas)
Genes are placed on KEGG's reference pathway by orthology. The organism may not use every step.

[Reaction sequence 1]
(1) L-Glutamate => L-Glutamyl-tRNA(Glu). tRNA(Glu) + L-Glutamate + ATP <=> L-Glutamyl-tRNA(Glu) + Diphosphate + AMP (R05578, EC 6.1.1.17). Catalysed by glutamyl-tRNA synthetase: gltX (THMIRHAS_13380).
(2) L-Glutamyl-tRNA(Glu) => (S)-4-Amino-5-oxopentanoate. L-Glutamyl-tRNA(Glu) + NADPH + H+ <=> (S)-4-Amino-5-oxopentanoate + tRNA(Glu) + NADP+ (R04109, EC 1.2.1.70). Catalysed by glutamyl-tRNA reductase: hemA (THMIRHAS_03720).
(3) (S)-4-Amino-5-oxopentanoate => 5-Aminolevulinate. 5-Aminolevulinate <=> (S)-4-Amino-5-oxopentanoate (R02272, EC 5.4.3.8). Catalysed by glutamate-1-semialdehyde 2,1-aminomutase: hemL (THMIRHAS_10320).
(4) 5-Aminolevulinate => Porphobilinogen. 2 5-Aminolevulinate <=> Porphobilinogen + 2 H2O (R00036, EC 4.2.1.24). Catalysed by porphobilinogen synthase: hemB (THMIRHAS_01520).
(5) Porphobilinogen => Hydroxymethylbilane. 4 Porphobilinogen + H2O <=> Hydroxymethylbilane + 4 Ammonia (R00084, EC 2.5.1.61). Catalysed by hydroxymethylbilane synthase: hemC (THMIRHAS_01230).
(6) Hydroxymethylbilane => Uroporphyrinogen III. Hydroxymethylbilane <=> Uroporphyrinogen III + H2O (R03165, EC 4.2.1.75). Catalysed by uroporphyrinogen-III synthase: THMIRHAS_01240.
(7) Uroporphyrinogen III => Coproporphyrinogen III. Uroporphyrinogen III <=> Coproporphyrinogen III + 4 CO2 (R03197, EC 4.1.1.37). Catalysed by uroporphyrinogen decarboxylase: hemE (THMIRHAS_23540).
(8) Coproporphyrinogen III => Protoporphyrinogen IX. Coproporphyrinogen III + Oxygen <=> Protoporphyrinogen IX + 2 CO2 + 2 H2O (R03220, EC 1.3.3.3). Catalysed by coproporphyrinogen III oxidase: hemF (THMIRHAS_00480). Alternatively: Coproporphyrinogen III + 2 S-Adenosyl-L-methionine <=> Protoporphyrinogen IX + 2 CO2 + 2 L-Methionine + 2 5'-Deoxyadenosine (R06895, EC 1.3.98.3). Catalysed by oxygen-independent coproporphyrinogen III oxidase: hemN (THMIRHAS_20690).
(9) Protoporphyrinogen IX => Protoporphyrin. Protoporphyrinogen IX + 3 Acceptor <=> Protoporphyrin + 3 Reduced acceptor (R12605, EC 1.3.99.-). Catalysed by protoporphyrinogen IX oxidase: THMIRHAS_11840.
(10) Protoporphyrin => Heme. Protoporphyrin + Fe2+ <=> Heme + 2 H+ (R00310, EC 4.98.1.1). Catalysed by protoporphyrin/coproporphyrin ferrochelatase: hemH2 (THMIRHAS_21790).

[Reaction sequence 2]
(1) Cob(II)yrinate a,c diamide => Adenosyl cobyrinate a,c diamide. 2 ATP + 2 Cob(II)yrinate a,c diamide + [Reduced NADPH---hemoprotein reductase] <=> 2 Triphosphate + 2 Adenosyl cobyrinate a,c diamide + [Oxidized NADPH---hemoprotein reductase] (R12184, EC 2.5.1.17). Catalysed by cob(I)alamin adenosyltransferase: cobO (THMIRHAS_14730).
(2) Adenosyl cobyrinate a,c diamide => Adenosyl cobyrinate hexaamide. Adenosyl cobyrinate a,c diamide + 4 L-Glutamine + 4 ATP + 4 H2O <=> Adenosyl cobyrinate hexaamide + 4 L-Glutamate + 4 Orthophosphate + 4 ADP (R05225, EC 6.3.5.10). Catalysed by adenosylcobyric acid synthase: THMIRHAS_14670.
(3) Adenosyl cobyrinate hexaamide => Adenosyl cobinamide. ATP + Adenosyl cobyrinate hexaamide + (R)-1-Aminopropan-2-ol <=> ADP + Orthophosphate + Adenosyl cobinamide (R07302, EC 6.3.1.10). Catalysed by adenosylcobinamide-phosphate synthase: THMIRHAS_14750.
(4) Adenosyl cobinamide => Adenosyl cobinamide phosphate. Adenosyl cobinamide + ATP <=> Adenosyl cobinamide phosphate + ADP (R05221, EC 2.7.1.156). Catalysed by adenosylcobinamide kinase / adenosylcobinamide-phosphate guanylyltransferase: cobP (THMIRHAS_14900). Alternatively: Adenosyl cobinamide + GTP <=> Adenosyl cobinamide phosphate + GDP (R06558, EC 2.7.1.156). Catalysed by adenosylcobinamide kinase / adenosylcobinamide-phosphate guanylyltransferase: cobP.
  Alternative to steps 3-4: Adenosyl cobyrinate hexaamide => Adenosyl cobinamide phosphate. Adenosyl cobyrinate hexaamide + D-1-Aminopropan-2-ol O-phosphate + ATP <=> Adenosyl cobinamide phosphate + ADP + Orthophosphate (R06529, EC 6.3.1.10). Catalysed by adenosylcobinamide-phosphate synthase: THMIRHAS_14750.
(5) Adenosyl cobinamide phosphate => Adenosine-GDP-cobinamide. Adenosyl cobinamide phosphate + GTP <=> Adenosine-GDP-cobinamide + Diphosphate (R05222, EC 2.7.7.62). Catalysed by adenosylcobinamide kinase / adenosylcobinamide-phosphate guanylyltransferase: cobP.
(6) New starting compound: Dimethylbenzimidazole => N1-(5-Phospho-alpha-D-ribosyl)-5,6-dimethylbenzimidazole. Nicotinate D-ribonucleotide + Dimethylbenzimidazole <=> Nicotinate + N1-(5-Phospho-alpha-D-ribosyl)-5,6-dimethylbenzimidazole + H+ (R04148, EC 2.4.2.21). Catalysed by nicotinate-nucleotide--dimethylbenzimidazole phosphoribosyltransferase: cobT (THMIRHAS_14890).
(7) N1-(5-Phospho-alpha-D-ribosyl)-5,6-dimethylbenzimidazole => alpha-Ribazole. N1-(5-Phospho-alpha-D-ribosyl)-5,6-dimethylbenzimidazole + H2O <=> alpha-Ribazole + Orthophosphate (R04594, EC 3.1.3.73). Catalysed by alpha-ribazole phosphatase: cobC (THMIRHAS_14880).
(8) Adenosine-GDP-cobinamide + alpha-Ribazole => Cobamide coenzyme. Cobamide coenzyme + GMP <=> Adenosine-GDP-cobinamide + alpha-Ribazole (R05223, EC 2.7.8.26). Catalysed by adenosylcobinamide-GDP ribazoletransferase: THMIRHAS_14870.

[Reaction sequence 3]
(1) L-Glutamyl-tRNA(Glu) => (S)-4-Amino-5-oxopentanoate. Reaction R04109 (hemA), as in step 2 of reaction sequence 1.
(2) (S)-4-Amino-5-oxopentanoate => 5-Aminolevulinate. Reaction R02272 (hemL), as in step 3 of reaction sequence 1.
(3) 5-Aminolevulinate => Porphobilinogen. Reaction R00036 (hemB), as in step 4 of reaction sequence 1.
(4) Porphobilinogen => Hydroxymethylbilane. Reaction R00084 (hemC), as in step 5 of reaction sequence 1.
(5) Hydroxymethylbilane => Uroporphyrinogen III. Reaction R03165 (THMIRHAS_01240), as in step 6 of reaction sequence 1.
(6) Uroporphyrinogen III => Precorrin 2. 2 S-Adenosyl-L-methionine + Uroporphyrinogen III <=> 2 S-Adenosyl-L-homocysteine + Precorrin 2 (R03194, EC 2.1.1.107). Catalysed by uroporphyrin-III C-methyltransferase / precorrin-2 dehydrogenase / sirohydrochlorin ferrochelatase: cysG (THMIRHAS_15650).
(7) Precorrin 2 => Sirohydrochlorin. Precorrin 2 + NAD+ <=> Sirohydrochlorin + NADH + H+ (R03947, EC 1.3.1.76). Catalysed by uroporphyrin-III C-methyltransferase / precorrin-2 dehydrogenase / sirohydrochlorin ferrochelatase: cysG.
(8) Sirohydrochlorin => Siroheme. Siroheme + 2 H+ <=> Fe2+ + Sirohydrochlorin (R02864, EC 4.99.1.4). Catalysed by uroporphyrin-III C-methyltransferase / precorrin-2 dehydrogenase / sirohydrochlorin ferrochelatase: cysG.

[Further reactions]
  Hydrogenobyrinate a,c diamide => Cob(II)yrinate a,c diamide. Hydrogenobyrinate a,c diamide + Cobalt ion + ATP + H2O <=> Cob(II)yrinate a,c diamide + Orthophosphate + ADP + H+ (R05227, EC 6.6.1.2). Catalysed by cobaltochelatase CobN: THMIRHAS_24010, THMIRHAS_24030.
  Coproporphyrin III => Fe-coproporphyrin III. Fe-coproporphyrin III + 2 H+ <=> Coproporphyrin III + Fe2+ (R11329, EC 4.99.1.9). Catalysed by protoporphyrin/coproporphyrin ferrochelatase: hemH2.
  Cob(I)yrinate a,c diamide => Adenosyl cobyrinate a,c diamide. Cob(I)yrinate a,c diamide + ATP <=> Adenosyl cobyrinate a,c diamide + Triphosphate (R05220, EC 2.5.1.17). Catalysed by cob(I)alamin adenosyltransferase: cobO.
  Uroporphyrinogen I => Coproporphyrinogen I. Uroporphyrinogen I <=> Coproporphyrinogen I + 4 CO2 (R04972, EC 4.1.1.37). Catalysed by uroporphyrinogen decarboxylase: hemE.
  Fe2+ => Fe3+. Oxygen + 4 Fe2+ + 4 H+ <=> 4 Fe3+ + 2 H2O (R00078, EC 1.16.3.1). Catalysed by bacterioferritin: THMIRHAS_03030, THMIRHAS_24350.
  Heme => Biliverdin-IX-delta + Fe2+. Heme + 3 Reduced acceptor + 3 Oxygen <=> Biliverdin-IX-delta + CO + Fe2+ + 3 Acceptor + 3 H2O (R11816, EC 1.14.99.58). Catalysed by heme oxygenase (biliverdin-IX-beta and delta-forming): THMIRHAS_21500.
  Heme => Biliverdin-IX-beta + Fe2+. Heme + 3 Reduced acceptor + 3 Oxygen <=> Biliverdin-IX-beta + CO + Fe2+ + 3 Acceptor + 3 H2O (R11817, EC 1.14.99.58). Catalysed by heme oxygenase (biliverdin-IX-beta and delta-forming): THMIRHAS_21500.
  Cob(I)alamin => Cobamide coenzyme. ATP + Cob(I)alamin <=> Triphosphate + Cobamide coenzyme (R01492, EC 2.5.1.17). Catalysed by cob(I)alamin adenosyltransferase: cobO.
  L-Threonine O-3-phosphate => D-1-Aminopropan-2-ol O-phosphate. L-Threonine O-3-phosphate <=> D-1-Aminopropan-2-ol O-phosphate + CO2 (R06530, EC 4.1.1.81). Catalysed by threonine-phosphate decarboxylase: cobD (THMIRHAS_14740).
  Cobinamide => Adenosyl cobinamide. ATP + Cobinamide <=> Triphosphate + Adenosyl cobinamide (R07268, EC 2.5.1.17). Catalysed by cob(I)alamin adenosyltransferase: cobO.

Name of this pathway: Porphyrin metabolism - Thiosulfatimonas sediminis
KEGG pathway tse00860
Class: Metabolism > Metabolism of cofactors and vitamins

[Modules complete in this genome]
  Heme biosynthesis, plants and bacteria, glutamate => heme (M00121)
  Cobalamin biosynthesis, cobyrinate a,c-diamide => cobalamin (M00122)
  Siroheme biosynthesis, glutamyl-tRNA => siroheme (M00846)
